One subsystem of Path2Models BMID000000141755, a genome-scale metabolic model of Vanderwaltozyma polyspora (strain ATCC 22028 / DSM 70294): 3 reactions and 2 genes.
The model assigns no subsystems; reactions are grouped by the KEGG pathway of their KEGG reaction, so a group may be only a fragment of its pathway. Arrows are two-way because the pipeline did not curate directions.

- 2 Farnesyl diphosphate <-> diphosphate(3-) + presqualene diphosphate in the intracellular. farnesyl-diphosphate:farnesyl-diphosphate farnesyltransferase (EC 2.5.1.-, 2.5.1.103, 2.5.1.21, 2.5.1.96), encoded by ERG9 [Kpol_541p19].
- H(+) + presqualene diphosphate + NADPH <-> diphosphate(3-) + squalene + NADP(+) in the intracellular. presqualene-diphosphate diphosphate-lyase (reducing, squalene-forming) (EC 1.3.1.-, 1.3.1.96, 2.5.1.21), encoded by ERG9 [Kpol_541p19].
- H(+) + squalene + dioxygen + NADPH <-> (S)-2,3-epoxysqualene + H2O + NADP(+) in the intracellular. squalene,NADPH:oxygen oxidoreductase (2,3-epoxidizing) (EC 1.14.13.132, 1.14.99.7), encoded by ERG1 [Kpol_2002p90].

Genes: ERG9, ERG1

Subsystem: Sesquiterpenoid and triterpenoid biosynthesis